Organism: Lotus japonicus
Source: MapMan bin assignment (PLAZA 5.0)

Genes assigned to this bin (1):
- Lj4g0007480

MapMan bin: Vesicle trafficking > exocytic trafficking > exocytosis regulation > Exocyst-associated SCD complex > component SCD1
Identifier: 22.5.2.1.1
Parent bin: Vesicle trafficking > exocytic trafficking > exocytosis regulation > Exocyst-associated SCD complex
